7-cyano-7-deazaguanine biosynthesis in Anaerovibrio slackiae

Class: Purine metabolism. Proteins placed by automatic annotation (unreviewed entries).

Member: 6-carboxytetrahydropterin synthase (EC 4.1.2.50). Genes: queD (FYJ84_03610, A0A6I2UEG7)
  7,8-dihydroneopterin 3'-triphosphate + H2O = 6-carboxy-5,6,7,8-tetrahydropterin + triphosphate + acetaldehyde + 2 H(+) [RHEA:27966]
Member: 7-carboxy-7-deazaguanine synthase (EC 4.3.99.3). Genes: queE (FYJ84_03615, A0A6I2UEK5)
  6-carboxy-5,6,7,8-tetrahydropterin + H(+) = 7-carboxy-7-carbaguanine + NH4(+) [RHEA:27974]
Member: 7-cyano-7-deazaguanine synthase (EC 6.3.4.20). Genes: queC (FYJ84_04655, A0A6I2UF39)
  7-carboxy-7-carbaguanine + NH4(+) + 2 ATP = 7-cyano-7-carbaguanine + 2 AMP + 2 diphosphate + 2 H(+) [RHEA:27982]
